Organism: Zea mays
Source: MapMan bin assignment (PLAZA 5.0)

Component (3):
LOC100274097, LOC100282231, LOC542168

Component (2):
LOC100193643 LOC100284073

MapMan bin: Nucleotide metabolism > purines > catabolism > NSH1-NSH2 nucleoside hydrolase heterodimer
Identifier: 6.1.5.3
Parent bin: Nucleotide metabolism > purines > catabolism
Child terms with annotated genes: Nucleotide metabolism > purines > catabolism > NSH1-NSH2 nucleoside hydrolase heterodimer > component NSH1 (3); Nucleotide metabolism > purines > catabolism > NSH1-NSH2 nucleoside hydrolase heterodimer > component NSH2 (2)
